A KEGG organism pathway
Organism: Aquidulcibacter paucihalophilus (Prokaryotes > Bacteria > Alphaproteobacteria > Aquidulcibacter)
Derived from the reference map by orthology, which does not show that the pathway is active here.

Genes
KB221_02115: RNA pyrophosphohydrolase [K08311; EC 3.6.1.-]
KB221_06560: ribonuclease E/G [K08300; EC 3.1.26.12]
eno (KB221_09460): phosphopyruvate hydratase [K01689; EC 4.2.1.11]
pnp (KB221_15285): polyribonucleotide nucleotidyltransferase [K00962; EC 2.7.7.8]
KB221_03920: DEAD/DEAH box helicase [K11927; EC 5.6.2.7]
rnr (KB221_05630): ribonuclease R [K12573; EC 3.1.13.1]
KB221_06485: DEAD/DEAH box helicase [K05592; EC 5.6.2.7]
recQ (KB221_01445): DNA helicase RecQ [K03654; EC 5.6.2.4]
rho (KB221_01170): transcription termination factor Rho [K03628]
KB221_06850: ribonuclease J [K12574; EC 3.1.-.-]
KB221_07380: MBL fold metallo-hydrolase [K12574; EC 3.1.-.-]
dnaK (KB221_01000): molecular chaperone DnaK [K04043]
groL (KB221_00615): chaperonin GroEL [K04077; EC 5.6.1.7]
hfq (KB221_09545): RNA chaperone Hfq [K03666]
KB221_06315: RNA degradosome polyphosphate kinase [K00937; EC 2.7.4.1]
ppk2 (KB221_13450): polyphosphate kinase 2 [K22468; EC 2.7.4.34]
KB221_04935: CCA tRNA nucleotidyltransferase [K00970; EC 2.7.7.19]

This pathway is RNA degradation - Aquidulcibacter paucihalophilus.
KEGG pathway apah03018
Class: Genetic Information Processing > Folding, sorting and degradation
